Propanoate metabolism in Bacillus velezensis L H15
Subsystem of AGORA2 Bacillus velezensis L H15, a genome-scale metabolic model of Bacillus velezensis L H15, version 2.01. It holds 9 reactions and 16 genes.

1. Acetoacetyl Coenzyme A:Acetate Coa-Transferase, EC 6.2.1.16
   Acetoacetate + ATP + CoA -> Acetoacetyl-CoA + AMP + Diphosphate  (cytosol)
   Genes: (Bacillus_velezensis_L_H15__.RAST.CDS.1885 or Bacillus_velezensis_L_H15__.RAST.CDS.985 or Bacillus_velezensis_L_H15__.RAST.CDS.1908 or Bacillus_velezensis_L_H15__.RAST.CDS.2299 or Bacillus_velezensis_L_H15__.RAST.CDS.994 or Bacillus_velezensis_L_H15__.RAST.CDS.390 or Bacillus_velezensis_L_H15__.RAST.CDS.2676 or Bacillus_velezensis_L_H15__.RAST.CDS.1884) and unknown gene

2. methylmalonyl-CoA epimerase, EC 5.1.99.1
   (R)-methylmalonyl-CoA(5-) <-> (S)-methylmalonyl-CoA(5-)  (cytosol)
   Genes: Bacillus_velezensis_L_H15__.RAST.CDS.2317

3. Acetate Coenzyme A Ligase (ADP-Forming), EC 6.2.1.13
   ATP + CoA + Propionate -> ADP + phosphate + Propanoyl-CoA  (cytosol)
   Genes: unknown gene and Bacillus_velezensis_L_H15__.RAST.CDS.2793

4. 2-Methylcitrate Synthase, EC 2.3.3.5
   H2O + Oxaloacetate + Propanoyl-CoA -> 2-methylcitrate(3-) + CoA + H+  (cytosol)
   Genes: Bacillus_velezensis_L_H15__.RAST.CDS.2338

5. 2-methylcitrate dehydratase, EC 4.2.1.79
   2-methylcitrate(3-) -> (Z)-but-2-ene-1,2,3-tricarboxylate + H2O  (cytosol)
   Genes: Bacillus_velezensis_L_H15__.RAST.CDS.2337

6. 2-Methylisocitrate Dehydratase, EC 4.2.1.99
   (Z)-but-2-ene-1,2,3-tricarboxylate + H2O <-> (2S,3R)-3-hydroxybutane-1,2,3-tricarboxylate  (cytosol)
   Genes: Bacillus_velezensis_L_H15__.RAST.CDS.1847

7. methylisocitrate lyase, EC 4.1.3.30
   (2S,3R)-3-hydroxybutane-1,2,3-tricarboxylate <-> Pyruvate + Succinate  (cytosol)
   Genes: Bacillus_velezensis_L_H15__.RAST.CDS.2336

8. Phosphate acetyltransferase, EC 2.3.1.8
   phosphate + Propanoyl-CoA -> CoA + Propanoyl phosphate  (cytosol)
   Genes: Bacillus_velezensis_L_H15__.RAST.CDS.3601

9. Propionate kinase, EC 2.7.2.1
   ADP + Propanoyl phosphate <-> ATP + Propionate  (cytosol)
   Genes: Bacillus_velezensis_L_H15__.RAST.CDS.2760

Genes: Bacillus_velezensis_L_H15__.RAST.CDS.1885, Bacillus_velezensis_L_H15__.RAST.CDS.985, Bacillus_velezensis_L_H15__.RAST.CDS.1908, Bacillus_velezensis_L_H15__.RAST.CDS.2299, Bacillus_velezensis_L_H15__.RAST.CDS.994, Bacillus_velezensis_L_H15__.RAST.CDS.390, Bacillus_velezensis_L_H15__.RAST.CDS.2676, Bacillus_velezensis_L_H15__.RAST.CDS.1884, Bacillus_velezensis_L_H15__.RAST.CDS.2793, Bacillus_velezensis_L_H15__.RAST.CDS.2337, Bacillus_velezensis_L_H15__.RAST.CDS.2336, Bacillus_velezensis_L_H15__.RAST.CDS.2338, Bacillus_velezensis_L_H15__.RAST.CDS.1847, Bacillus_velezensis_L_H15__.RAST.CDS.2317, Bacillus_velezensis_L_H15__.RAST.CDS.2760, Bacillus_velezensis_L_H15__.RAST.CDS.3601